L-ascorbate biosynthesis in Haematococcus lacustris

Class: Cofactor biosynthesis. Proteins placed by automatic annotation (unreviewed entries).

Other members. Genes: HaLaN_05262 (A0A699YIK8), HaLaN_14799 (A0A699Z7E3), HaLaN_18248 (A0A699ZGF7), HaLaN_13997 (A0A699ZNE1)
